CTP biosynthesis via de novo pathway in Fusarium culmorum

Class: Pyrimidine metabolism. Proteins placed by automatic annotation (unreviewed entries).

Sub-pathway: CTP from UDP
Step 2 of 2: CTP synthase (glutamine hydrolyzing) (EC 6.3.4.2). Genes: FCULG_00007368 (A0A2T4H1U8)
  UTP + L-glutamine + ATP + H2O = CTP + L-glutamate + ADP + phosphate + 2 H(+) [RHEA:26426]
